Hyaluronan biosynthesis in Centropus bengalensis

Class: Glycan biosynthesis. Proteins placed by automatic annotation (unreviewed entries).

Member: hyaluronan synthase (EC 2.4.1.212). Genes: Has2 (CENBEN_R04271, A0A852L6T3)
  [hyaluronan](n) + UDP-N-acetyl-alpha-D-glucosamine = N-acetyl-beta-D-glucosaminyl-(1->4)-[hyaluronan](n) + UDP + H(+) [RHEA:20465]
  N-acetyl-beta-D-glucosaminyl-(1->4)-[hyaluronan](n) + UDP-alpha-D-glucuronate = [hyaluronan](n+1) + UDP + H(+) [RHEA:12528]
